Target: Celsr3
Organism: Rattus norvegicus (translated from human by orthology)
Evidence: text mining, prediction, high-throughput screens or automatic expansion of pathway diagrams; not curated as such by hand
Identifier: O88278
Protein name: Cadherin EGF LAG seven-pass G-type receptor 3

Text-mined or predicted regulation:
Transcription factors without a cited paper, each regulates transcription of Celsr3: A6HRJ3, Mbd2, Nfyb, Nrf1 [ReMap, DoRothEA confidence D]; E2f4, Egr1, Ets1, Mitf, Tfap2c [PAZAR, DoRothEA confidence D]; Ep300, Sin3a [ENCODE-proximal]; Hnf4a [HOCOMOCO, JASPAR, PAZAR, DoRothEA confidence C]; Mbd1 [ARACNe-GTEx, ReMap, DoRothEA confidence C]